Peroxisomal carnitine O-octanoyltransferase (Choline O-acetyltransferase, ChAT, UniProt Q9VE41)

Organism: Drosophila melanogaster
EC: 2.3.1.6

Function
Catalyzes the reversible synthesis of acetylcholine (ACh) from acetyl CoA and choline at cholinergic synapses.

Reactions catalysed
Lauroyl-CoA => Coenzyme A + Dodecanoic acid